Pyruvate metabolism in Glutamicibacter mysorens NBRC 103060
Subsystem of EMBL GEMs Glutamicibacter mysorens NBRC 103060, a genome-scale metabolic model of Glutamicibacter mysorens NBRC 103060. It holds 8 reactions and 9 genes.
The model file names no subsystems; reactions are grouped by the subsystem or pathway that their identifiers have in BiGG, VMH, KEGG or MetaCyc, so a group may be only a fragment of its pathway.

- Acetate + ATP + Coenzyme A → Acetyl-CoA + AMP + Diphosphate in the cytosol. Acetyl-CoA synthetase (EC 6.2.1.1), encoded by WP_066141025.1 or WP_083515479.1.
- Acetaldehyde + Coenzyme A + Nicotinamide adenine dinucleotide ⇌ Acetyl-CoA + H+ + Nicotinamide adenine dinucleotide - reduced in the cytosol. Acetaldehyde dehydrogenase (acetylating) (EC 1.2.1.10), encoded by WP_066141612.1 or WP_083515641.1.
- Acetate + Succinyl-CoA ⇌ Acetyl-CoA + Succinate in the cytosol. Succinyl-CoA:acetate CoA transferase (EC 2.8.3.18), encoded by WP_066142845.1.
- Acetol + H+ + Nicotinamide adenine dinucleotide phosphate - reduced → (S)-Propane-1,2-diol + Nicotinamide adenine dinucleotide phosphate in the cytosol. Aldose reductase (acetol), no gene assigned.
- Flavin adenine dinucleotide oxidized + L-Malate → Flavin adenine dinucleotide reduced + Oxaloacetate in the cytosol. (S)-Malate:(acceptor) oxidoreductase (EC 1.1.5.4), encoded by WP_038991553.1.
- H+ + Pyruvate → Acetaldehyde + CO2 in the cytosol. Pyruvate decarboxylase (EC 4.1.1.1), encoded by WP_066142502.1.
- Acetaldehyde + H+ + Nicotinamide adenine dinucleotide - reduced → Ethanol + Nicotinamide adenine dinucleotide in the cytosol. Alcohol dehydrogenase  reverse rxn  acetaldehyde   ethanol (EC 1.1.1.71), encoded by WP_066144596.1.
- Ethanol + Nicotinamide adenine dinucleotide ⇌ Acetaldehyde + H+ + Nicotinamide adenine dinucleotide - reduced in the cytosol. Alcohol dehydrogenase (ethanol) (EC 1.1.1.71), encoded by WP_066142336.1 or WP_066144596.1.

Genes: WP_066141612.1, WP_083515641.1, WP_066141025.1, WP_083515479.1, WP_066144596.1, WP_066142336.1, WP_038991553.1, WP_066142502.1, WP_066142845.1